MapMan bin: Cell cycle organisation > cell cycle control > cyclin-dependent regulation > cyclin activities
Species: Cenchrus purpureus
Database: MapMan bin assignment (PLAZA 5.0)
Identifier: 13.1.1.1
Parent bin: Cell cycle organisation > cell cycle control > cyclin-dependent regulation
Child terms with annotated genes: Cell cycle organisation > cell cycle control > cyclin-dependent regulation > cyclin activities > cyclin (CYCA) (18); Cell cycle organisation > cell cycle control > cyclin-dependent regulation > cyclin activities > cyclin (CYL1) (2); Cell cycle organisation > cell cycle control > cyclin-dependent regulation > cyclin activities > cyclin (SDS) (1); Cell cycle organisation > cell cycle control > cyclin-dependent regulation > cyclin activities > cyclin (CYCB) (11); Cell cycle organisation > cell cycle control > cyclin-dependent regulation > cyclin activities > cyclin (CYCC) (2); Cell cycle organisation > cell cycle control > cyclin-dependent regulation > cyclin activities > cyclin (CYCD) (27); Cell cycle organisation > cell cycle control > cyclin-dependent regulation > cyclin activities > cyclin (CYCH) (2); Cell cycle organisation > cell cycle control > cyclin-dependent regulation > cyclin activities > cyclin (CYCJ) (2); Cell cycle organisation > cell cycle control > cyclin-dependent regulation > cyclin activities > cyclin (CYCP) (18); Cell cycle organisation > cell cycle control > cyclin-dependent regulation > cyclin activities > cyclin (CYCL) (3); Cell cycle organisation > cell cycle control > cyclin-dependent regulation > cyclin activities > cyclin (CYCT) (11)

Cell cycle organisation > cell cycle control > cyclin-dependent regulation > cyclin activities > cyclin (CYCA) (18):
- GWHGAORA004921
- GWHGAORA004996
- GWHGAORA013711
- GWHGAORA013806
- GWHGAORA014346
- GWHGAORA018826
- GWHGAORA026677
- GWHGAORA028860
- GWHGAORA034347
- GWHGAORA034975
- GWHGAORA035298
- GWHGAORA035348
- GWHGAORA039835
- GWHGAORA039861
- GWHGAORA040601
- GWHGAORA051784
- GWHGAORA055007
- GWHGAORA057699

Cell cycle organisation > cell cycle control > cyclin-dependent regulation > cyclin activities > cyclin (CYL1) (2):
GWHGAORA025931, GWHGAORA054089

Cell cycle organisation > cell cycle control > cyclin-dependent regulation > cyclin activities > cyclin (SDS) (1):
GWHGAORA055132

Cell cycle organisation > cell cycle control > cyclin-dependent regulation > cyclin activities > cyclin (CYCB) (11):
- GWHGAORA003404
- GWHGAORA021834
- GWHGAORA028764
- GWHGAORA031241
- GWHGAORA032983
- GWHGAORA038395
- GWHGAORA042012
- GWHGAORA045193
- GWHGAORA057802
- GWHGAORA057812
- GWHGAORA062652

Cell cycle organisation > cell cycle control > cyclin-dependent regulation > cyclin activities > cyclin (CYCC) (2):
GWHGAORA007654, GWHGAORA048177

Cell cycle organisation > cell cycle control > cyclin-dependent regulation > cyclin activities > cyclin (CYCD) (27):
GWHGAORA006304, GWHGAORA025368, GWHGAORA054977, GWHGAORA016690, GWHGAORA014367, GWHGAORA006676, GWHGAORA056540, GWHGAORA018855, GWHGAORA016790, GWHGAORA049588, GWHGAORA064726, GWHGAORA008234, GWHGAORA007849, GWHGAORA026647, GWHGAORA016682, GWHGAORA064630, GWHGAORA043186, GWHGAORA000421, GWHGAORA049097, GWHGAORA037331, GWHGAORA001843, GWHGAORA051742, GWHGAORA034951, GWHGAORA027765, GWHGAORA036703,
GWHGAORA056216, GWHGAORA047906

Cell cycle organisation > cell cycle control > cyclin-dependent regulation > cyclin activities > cyclin (CYCH) (2):
- GWHGAORA019555
- GWHGAORA051021

Cell cycle organisation > cell cycle control > cyclin-dependent regulation > cyclin activities > cyclin (CYCJ) (2):
- GWHGAORA055228
- GWHGAORA026872

Cell cycle organisation > cell cycle control > cyclin-dependent regulation > cyclin activities > cyclin (CYCP) (18):
GWHGAORA002880, GWHGAORA015093, GWHGAORA015113, GWHGAORA021278, GWHGAORA021929, GWHGAORA021997, GWHGAORA023173, GWHGAORA024543, GWHGAORA024677, GWHGAORA028341, GWHGAORA037854, GWHGAORA052770, GWHGAORA058138, GWHGAORA060035, GWHGAORA062505, GWHGAORA062579, GWHGAORA063222, GWHGAORA063235

Cell cycle organisation > cell cycle control > cyclin-dependent regulation > cyclin activities > cyclin (CYCL) (3):
- GWHGAORA023129
- GWHGAORA061550
- GWHGAORA023143

Cell cycle organisation > cell cycle control > cyclin-dependent regulation > cyclin activities > cyclin (CYCT) (11):
- GWHGAORA021360
- GWHGAORA013766
- GWHGAORA016783
- GWHGAORA063163
- GWHGAORA062873
- GWHGAORA015188
- GWHGAORA021679
- GWHGAORA062821
- GWHGAORA015215
- GWHGAORA058244
- GWHGAORA053088
